ADAMTS5: predicted functional interactions
Reactome functional interaction network. Organism: Homo sapiens.

ADAMTS5 has a predicted functional interaction (classifier score) with ADAMTS4 (0.91).